Methylglyoxal degradation in Acinetobacter puyangensis

Class: Secondary metabolite metabolism. Proteins placed by automatic annotation (unreviewed entries).

Sub-pathway: (R)-lactate from methylglyoxal
Step 1 of 2: lactoylglutathione lyase (EC 4.4.1.5). Genes: SAMN05421731_11517 (A0A240ED97)
  (R)-S-lactoylglutathione = methylglyoxal + glutathione [RHEA:19069]
Step 2 of 2: hydroxyacylglutathione hydrolase (EC 3.1.2.6). Genes: gloB (SAMN05421731_104312, A0A240E8R5)
  an S-(2-hydroxyacyl)glutathione + H2O = a 2-hydroxy carboxylate + glutathione + H(+) [RHEA:21864]
